One subsystem of Path2Models BMID000000141095, a genome-scale metabolic model of Trypanosoma cruzi (strain CL Brener): 9 reactions and 10 genes.
The model assigns no subsystems; reactions are grouped by the KEGG pathway of their KEGG reaction, so a group may be only a fragment of its pathway. Arrows are two-way because the pipeline did not curate directions.

- H(+) + nicotinate + 5-phosphoribosyl diphosphate ⇌ diphosphate(3-) + nicotinate beta-D-ribonucleotide in the intracellular. Nicotinate D-ribonucleotide:diphosphate phosphoribosyltransferase (EC 2.4.2.11), encoded by 509647_180.
- H(+) + nicotinate beta-D-ribonucleotide + ATP ⇌ diphosphate(3-) + deamido-NAD(2-) in the intracellular. ATP:nicotinamide-nucleotide adenylyltransferase (EC 2.7.7.1, 2.7.7.18), encoded by 507047_170.
- H2O + ATP + deamido-NAD(2-) + L-glutamine zwitterion ⇌ H(+) + diphosphate(3-) + AMP + NAD(+) + L-glutamate in the intracellular. Deamido-NAD+:L-glutamine amido-ligase (AMP-forming) (EC 6.3.1.5, 6.3.5.1), encoded by 427789_30 or 506221_80.
- H(+) + ATP + beta-nicotinamide D-ribonucleotide ⇌ diphosphate(3-) + NAD(+) in the intracellular. ATP:nicotinamide-nucleotide adenylyltransferase (EC 2.7.7.1, 2.7.7.18), encoded by 507047_170.
- H(+) + NADP(+) + ADP ⇌ ATP + NAD(+) in the intracellular. ATP:NAD+ 2'-phosphotransferase (EC 2.7.1.23), encoded by 508175_260 or 509151_40.
- H2O + NAD(+) ⇌ H(+) + nicotinamide + ADP-D-ribose in the intracellular. NAD nucleosidase, mitochondrial (EC 3.2.2.5, 3.2.2.6, 3.5.1.-), encoded by 507519_60 or 508207_150.
- H(+) + nicotinamide + beta-D-ribose ⇌ beta-nicotinamide D-riboside + H2O in the intracellular. N-ribosylnicotinamide ribohydrolase (EC 3.2.2.1, 3.2.2.3), encoded by 508153_640 or 510315_10.
- H(+) + diphosphate(3-) + AMP + NAD(+) ⇌ NH4(+) + ATP + deamido-NAD(2-) in the intracellular. deamido-NAD+:ammonia ligase (AMP-forming) (EC 6.3.1.5, 6.3.5.1), encoded by 427789_30 or 506221_80.
- NADPH + NAD(+) ⇌ NADH(2-) + NADP(+) in the intracellular. NADPH:NAD+ oxidoreductase (EC 1.6.1.1, 1.6.1.2), encoded by 508175_260 or 509151_40.

Subsystem: Nicotinate and nicotinamide metabolism